One subsystem of AGORA2 Klebsiella variicola KV321 ZB100000, a genome-scale metabolic model of Klebsiella variicola KV321 ZB100000, version 2.01: 4 reactions.
Reactions are grouped by the subsystem they have in other AGORA2 strains.

1. Benzoate Transport (Diffusion), periplasmatic
   benzoate [periplasm] <=> benzoate [cytoplasm]

2. Mucolactone diffusion extracellular to periplasm
   mucolactone [extracellular] <=> mucolactone [periplasm]

3. Mucolactone transport in via proton symport reversible periplasmatic
   H+ [periplasm] + mucolactone [periplasm] <=> H+ [cytoplasm] + mucolactone [cytoplasm]

4. Trimethylamine N-oxide transport via proton symport, reversible, periplasmatic
   H+ [periplasm] + Trimethylamine N-oxide [periplasm] <=> H+ [cytoplasm] + Trimethylamine N-oxide [cytoplasm]

Subsystem: Transport